Lipoprotein biosynthesis (diacylglyceryl transfer) in Prosthecomicrobium pneumaticum

Class: Protein modification. Proteins placed by automatic annotation (unreviewed entries).

Member: phosphatidylglycerol--prolipoprotein diacylglyceryl transferase (EC 2.5.1.145). Genes: lgt (GGQ63_001065, A0A7W9CUX3)
  L-cysteinyl-[prolipoprotein] + a 1,2-diacyl-sn-glycero-3-phospho-(1'-sn-glycerol) = an S-1,2-diacyl-sn-glyceryl-L-cysteinyl-[prolipoprotein] + sn-glycerol 1-phosphate + H(+) [RHEA:56712]
